# Teichoic acid biosynthesis - Candidatus Sumerlaea chitinivorans
KEGG pathway schv00552
Organism: Candidatus Sumerlaea chitinivorans (Prokaryotes > Bacteria > Bacteria incertae sedis > Sumerlaea)
Derived from the reference map by orthology, which does not show that the pathway is active here.
Class: Metabolism > Glycan biosynthesis and metabolism

## Reactions
* di-trans,poly-cis-Undecaprenyl diphosphate => di-trans,poly-cis-Undecaprenyl phosphate. di-trans,poly-cis-Undecaprenyl diphosphate + H2O <=> di-trans,poly-cis-Undecaprenyl phosphate + Orthophosphate (R05627, EC 3.6.1.27). Catalysed by undecaprenyl-diphosphatase: BRCON_1987.
* UDP-N-acetyl-D-glucosamine + di-trans,poly-cis-Undecaprenyl phosphate => N-Acetyl-alpha-D-glucosaminyl-diphospho-ditrans,octacis-undecaprenol. UDP-N-acetyl-D-glucosamine + di-trans,poly-cis-Undecaprenyl phosphate <=> N-Acetyl-alpha-D-glucosaminyl-diphospho-ditrans,octacis-undecaprenol + UMP (R12859, EC 2.7.8.33). Catalysed by UDP-GlcNAc:undecaprenyl-phosphate/decaprenyl-phosphate GlcNAc-1-phosphate transferase: BRCON_0689, BRCON_1598, BRCON_2167.
